L-methionine biosynthesis via salvage pathway in Pararhodospirillum oryzae

Class: Amino-acid biosynthesis. Proteins placed by automatic annotation (unreviewed entries).

Sub-pathway: S-methyl-5-thio-alpha-D-ribose 1-phosphate from S-methyl-5'-thioadenosine (phosphorylase route)
Step 1 of 1: S-methyl-5'-thioadenosine phosphorylase (EC 2.4.2.28). Genes: mtnP (ROR02_26740, A0A512HAQ7)
  S-methyl-5'-thioadenosine + phosphate = 5-(methylsulfanyl)-alpha-D-ribose 1-phosphate + adenine [RHEA:11852]

Sub-pathway: L-methionine from S-methyl-5-thio-alpha-D-ribose 1-phosphate
Step 1 of 6: S-methyl-5-thioribose-1-phosphate isomerase (EC 5.3.1.23). Genes: mtnA (ROR02_26750, A0A512HAS3)
  5-(methylsulfanyl)-alpha-D-ribose 1-phosphate = 5-(methylsulfanyl)-D-ribulose 1-phosphate [RHEA:19989]
  5-deoxy-alpha-D-ribose 1-phosphate = 5-deoxy-D-ribulose 1-phosphate [RHEA:61296]
